Organism: Candidatus Micrarchaeota archaeon, genome GCA_021654395.1 (Other_Archaea); 1 of 7 orthologous groups of one pathway present.

- PncA, Ureidoacrylate amidohydrolase (COG1335; EC 3.5.1.110): ARM1_0515 (BCS91058.1, 194 aa)
Not found in this genome: SsuD (COG2141), RidA (COG0251), NfnB (COG0778), YdfG (COG4221), RutF (COG1853), UraA (COG2233)

Pathway or system: Pyrimidine degradation.
